LPS lipid A biosynthesis in Corynebacterium lizhenjunii

Class: Bacterial outer membrane biogenesis. Proteins placed by automatic annotation (unreviewed entries).

Member: glucosamine-1-phosphate N-acetyltransferase (EC 2.3.1.157); UDP-N-acetylglucosamine diphosphorylase (EC 2.7.7.23). Genes: glmU (G7Y31_03955, A0A7T0PAG5)
  alpha-D-glucosamine 1-phosphate + acetyl-CoA = N-acetyl-alpha-D-glucosamine 1-phosphate + CoA + H(+) [RHEA:13725]
  N-acetyl-alpha-D-glucosamine 1-phosphate + UTP + H(+) = UDP-N-acetyl-alpha-D-glucosamine + diphosphate [RHEA:13509]
